Organism: Rhynchosporium secalis. Proteins placed by automatic annotation (unreviewed entries).

Member: pyridoxal 5'-phosphate synthase (glutamine hydrolyzing) (EC 4.3.3.6). Genes: RSE6_00574 (A0A1E1LVL2)
  aldehydo-D-ribose 5-phosphate + D-glyceraldehyde 3-phosphate + L-glutamine = pyridoxal 5'-phosphate + L-glutamate + phosphate + 3 H2O + H(+) [RHEA:31507]

Pathway: pyridoxal 5'-phosphate biosynthesis (cofactor biosynthesis) in Rhynchosporium secalis.
